Organism: Gluconobacter oxydans DSM 3504, genome GCF_000583855.1 (Alphaproteobacteria); 11 of 11 orthologous groups of one pathway present.

- MurA, UDP-N-acetylglucosamine enolpyruvyl transferase (COG0766; EC 2.5.1.7): GLS_RS04700 (WP_041111407.1, 418 aa)
- MurB, UDP-N-acetylmuramate dehydrogenase (COG0812; 1.3.1.98): GLS_RS00930 (WP_041110613.1, 306 aa)
- MurC, UDP-N-acetylmuramate-alanine ligase (COG0773; EC 6.3.2.8): GLS_RS00925 (WP_041110611.1, 477 aa)
- MurD, UDP-N-acetylmuramoylalanine-D-glutamate ligase (COG0771; EC 6.3.2.9): GLS_RS00910 (WP_041110605.1, 448 aa)
- MurE, UDP-N-acetylmuramyl tripeptide synthase (COG0769; EC 6.3.2.13): GLS_RS00895 (WP_041110601.1, 486 aa)
- MurF, UDP-N-acetylmuramyl pentapeptide synthase (COG0770; EC 6.3.2.10): GLS_RS00900 (WP_041110603.1, 457 aa)
- Rfe, UDP-N-acetylmuramyl pentapeptide phosphotransferase/UDP-N-acetylglucosamine-1-phosphate transferase (COG0472; EC 2.7.8.13): GLS_RS00905 (WP_011251751.1, 363 aa), GLS_RS10310 (WP_041112151.1, 323 aa)
- MurG, UDP-N-acetylglucosamine:LPS N-acetylglucosamine transferase (COG0707; EC 2.4.1.227): GLS_RS00920 (WP_041110609.1, 365 aa)
- MurI, Glutamate racemase (COG0796; EC 5.1.1.3): GLS_RS10675 (WP_080691957.1, 281 aa)
- DdlA, D-alanine-D-alanine ligase (COG1181; EC 6.3.2.4): GLS_RS00935 (WP_041110614.1, 303 aa)
- Alr, Alanine racemase (COG0787; EC 5.1.1.1): GLS_RS06490 (WP_148295902.1, 383 aa), GLS_RS11000 (WP_041112251.1, 367 aa)

Pathway or system: Mureine biosynthesis.
